Glycolate biosynthesis in Photobacterium aquimaris

Class: Organic acid metabolism. Proteins placed by automatic annotation (unreviewed entries).

Sub-pathway: glycolate from 2-phosphoglycolate
Step 1 of 1: phosphoglycolate phosphatase (EC 3.1.3.18). Genes: gph_2 (PAQU9191_02966, A0A1Y6KZZ7)
  2-phosphoglycolate + H2O = glycolate + phosphate [RHEA:14369]
